Organism: Desulfonispora thiosulfatigenes DSM 11270. Proteins placed by automatic annotation (unreviewed entries).

Member: glucose-1-phosphate adenylyltransferase (EC 2.7.7.27). Genes: glgC (SAMN00017405_0180, A0A1W1VLQ2)
  alpha-D-glucose 1-phosphate + ATP + H(+) = ADP-alpha-D-glucose + diphosphate [RHEA:12120]
Member: starch synthase (EC 2.4.1.21). Genes: glgA (SAMN00017405_0182, A0A1W1VLQ9)
  [(1->4)-alpha-D-glucosyl](n) + ADP-alpha-D-glucose = [(1->4)-alpha-D-glucosyl](n+1) + ADP + H(+) [RHEA:18189]

Pathway: glycogen biosynthesis (glycan biosynthesis) in Desulfonispora thiosulfatigenes DSM 11270.
